Protein translocation > endoplasmic reticulum > co-translational insertion system > SRP (signal recognition particle) complex
Amborella trichopoda, MapMan bin assignment (PLAZA 5.0)

Identifier: 23.3.1.1
Parent bin: Protein translocation > endoplasmic reticulum > co-translational insertion system
Child terms with annotated genes: Protein translocation > endoplasmic reticulum > co-translational insertion system > SRP (signal recognition particle) complex > component SRP19 (1); Protein translocation > endoplasmic reticulum > co-translational insertion system > SRP (signal recognition particle) complex > component SRP72 (1); Protein translocation > endoplasmic reticulum > co-translational insertion system > SRP (signal recognition particle) complex > component SRP9 (1); Protein translocation > endoplasmic reticulum > co-translational insertion system > SRP (signal recognition particle) complex > component SRP14 (1); Protein translocation > endoplasmic reticulum > co-translational insertion system > SRP (signal recognition particle) complex > component SRP54 (2); Protein translocation > endoplasmic reticulum > co-translational insertion system > SRP (signal recognition particle) complex > component SRP68 (1)

Protein translocation > endoplasmic reticulum > co-translational insertion system > SRP (signal recognition particle) complex > component SRP19 (1):
- ATR0730G183

Protein translocation > endoplasmic reticulum > co-translational insertion system > SRP (signal recognition particle) complex > component SRP72 (1):
ATR0824G106

Protein translocation > endoplasmic reticulum > co-translational insertion system > SRP (signal recognition particle) complex > component SRP9 (1):
- ATR0665G560

Protein translocation > endoplasmic reticulum > co-translational insertion system > SRP (signal recognition particle) complex > component SRP14 (1):
- ATR0075G039

Protein translocation > endoplasmic reticulum > co-translational insertion system > SRP (signal recognition particle) complex > component SRP54 (2):
ATR0691G124, ATR0751G012

Protein translocation > endoplasmic reticulum > co-translational insertion system > SRP (signal recognition particle) complex > component SRP68 (1):
ATR1096G004
